Target: FTH1
Organism: Homo sapiens
Evidence: text mining, prediction, high-throughput screens or automatic expansion of pathway diagrams; not curated as such by hand
Identifier: P02794
Protein name: Ferritin heavy chain

Text-mined or predicted regulation:
1. ATF3 (Cyclic AMP-dependent transcription factor ATF-3) induces transcription of FTH1 [ExTRI; PMID 19374863]
2. E2F4 (Transcription factor E2F4) regulates transcription of FTH1 [HTRIdb, PAZAR, DoRothEA confidence D; PMID 17531812]
3. ESR1 (Estrogen receptor) regulates transcription of FTH1 [HTRIdb, PAZAR, DoRothEA confidence D; PMID 18414489]
4. HIF1A (Hypoxia-inducible factor 1-alpha) regulates transcription of FTH1 [PAZAR, DoRothEA confidence D; PMID 21447827]
5. JUN (Transcription factor Jun) induces transcription of FTH1 [ExTRI; PMID 11903046]
6. KAT7 (Histone acetyltransferase KAT7) induces transcription of FTH1 [ExTRI; PMID 24750026]
7. NFE2L2 (Nuclear factor erythroid 2-related factor 2) regulates transcription of FTH1 [PAZAR, DoRothEA confidence D; PMID 10913165]
8. SP1 (Transcription factor Sp1) induces transcription of FTH1 [ExTRI; PMID 1381357]
9. TP53 (Cellular tumor antigen p53) induces transcription of FTH1 [ExTRI, GEREDB, PAZAR, DoRothEA confidence D; PMID 18372207]
10. Transcription factors without a cited paper, each regulates transcription of FTH1: BACH1, CEBPA, CTCF, EGR1, ETS1, FOS, FOXA1, GATA3, MITF, STAT1, TAL1, TFAP2C [PAZAR, DoRothEA confidence D]; EBF1, EP300, GATA1, HNF4G, MAFF, MAFK, NR3C1, SMARCA4, SMARCB1, STAT3 [ENCODE-proximal]; HNF4A [ENCODE-proximal, PAZAR, DoRothEA confidence D]; NR1H2, PPARG, ZNF318 [ReMap, DoRothEA confidence D]; SPI1 [ARACNe-GTEx, PAZAR, DoRothEA confidence D]